Organism: Sphingomonas jinjuensis. Proteins placed by automatic annotation (unreviewed entries).

Member: glucose-6-phosphate isomerase (EC 5.3.1.9). Genes: pgi (GGQ80_002632, A0A840FER9)
  alpha-D-glucose 6-phosphate = beta-D-fructose 6-phosphate [RHEA:11816]
Member: triose-phosphate isomerase (EC 5.3.1.1). Genes: GGQ80_000115 (A0A840F350), tpiA (GGQ80_001383, A0A840FA36), GGQ80_001561 (A0A840FK08)
  D-glyceraldehyde 3-phosphate = dihydroxyacetone phosphate [RHEA:18585]
Member: phosphoenolpyruvate carboxykinase (ATP) (EC 4.1.1.49). Genes: pckA (GGQ80_001999, A0A840F8Q0)
  oxaloacetate + ATP = phosphoenolpyruvate + ADP + CO2 [RHEA:18617]

Pathway: gluconeogenesis (carbohydrate biosynthesis) in Sphingomonas jinjuensis.
